MapMan bin: Amino acid metabolism > biosynthesis > glutamate family > histidine > histidinol-phosphate phosphatase
Species: Sorghum bicolor
Database: MapMan bin assignment (PLAZA 5.0)
Identifier: 4.1.1.2.8
Parent bin: Amino acid metabolism > biosynthesis > glutamate family > histidine

Genes assigned to this bin (1):
- LOC8085818 (bifunctional phosphatase IMPL2, chloroplastic)
